Methionine biosynthesis in Candidatus Brocadia pituitae

Genome GCA_017347445.1 (Planctomycetota); 5 of 10 orthologous groups present.

- ThrA, Homoserine dehydrogenase (COG0460; EC 1.1.1.3): BPIT_32820 (BBO18990.1, 431 aa)
  (1) L-homoserine + NAD(+) = L-aspartate 4-semialdehyde + NADH + H(+). (2) L-homoserine + NADP(+) = L-aspartate 4-semialdehyde + NADPH + H(+)
- MetE, Methionine synthase II (cobalamin-independent) (COG0620; EC 2.1.1.14): BPIT_10820 (BBO16790.1, 395 aa)
  5-methyltetrahydropteroyltri-L-glutamate + L-homocysteine = tetrahydropteroyltri-L-glutamate + L-methionine
- MetH2, Methionine synthase I, cobalamin-binding domain (COG1410; EC 2.1.1.13): BPIT_02180 (BBO15926.1, 261 aa)
  (6S)-5-methyl-5,6,7,8-tetrahydrofolate + L-homocysteine = (6S)-5,6,7,8-tetrahydrofolate + L-methionine
- MetK, S-adenosylmethionine synthetase (COG0192; EC 2.5.1.6): BPIT_02310 (BBO15939.1, 389 aa)
  L-methionine + ATP + H2O = S-adenosyl-L-methionine + phosphate + diphosphate
- MetK2, Archaeal S-adenosylmethionine synthetase (COG1812; EC 2.5.1.6): BPIT_35070 (BBO19215.1, 393 aa)
  L-methionine + ATP + H2O = S-adenosyl-L-methionine + phosphate + diphosphate
Not found in this genome: MetA (COG1897), MetC (COG0626), MET2 (COG2021), MET17 (COG2873), MetH1 (COG0646)
